One subsystem of Gut microbiome atlas model msp_1822, a genome-scale metabolic model of unclassified Selenomonas (metagenomic species pangenome msp_1822): 14 reactions.
The model file names no subsystems; reactions are grouped by the subsystem or pathway that their identifiers have in BiGG, VMH, KEGG or MetaCyc, so a group may be only a fragment of its pathway.

1. ATP:oxaloacetate carboxy-lyase (transphosphorylating), EC 4.1.1.49
   ATP + Oxaloacetate + H+ -> ADP + CO2 + Phosphoenolpyruvate  (cytosol)

2. ATP:pyruvate O2-phosphotransferase, EC 2.7.1.40
   ADP + Phosphoenolpyruvate -> ATP + Pyruvate  (cytosol)

3. pyruvate:thiamin diphosphate acetaldehydetransferase, EC 1.2.4.1, 2.2.1.6, 4.1.1.1
   Pyruvate + TPP + H+ -> CO2 + 2-Hydroxyethyl-ThPP  (cytosol)

4. (S)-Lactate:NAD+ oxidoreductase, EC 1.1.1.27
   NADH + Pyruvate + H+ -> NAD + L-Lactate  (cytosol)

5. pyruvate:ferredoxin 2-oxidoreductase (CoA-acetylating), EC 1.2.7.1
   CoA + Pyruvate + 2 Oxidizedferredoxin -> CO2 + Acetyl-CoA + 2 H+ + 2 Reducedferredoxin  (cytosol)

6. alpha-D-Glucose 1-phosphate 1,6-phosphomutase, EC 5.4.2.2, 5.4.2.5
   Glucose-1-phosphate <-> D-glucose-6-phosphate  (cytosol)

7. D-Glyceraldehyde-3-phosphate ketol-isomerase, EC 5.3.1.1
   Glyceraldehyde3-phosphate <-> Glycerone-phosphate  (cytosol)

8. D-Glyceraldehyde-3-phosphate:NAD+ oxidoreductase(phosphorylating), EC 1.2.1.12, 1.2.1.13, 1.2.1.59
   NAD + Phosphate + Glyceraldehyde3-phosphate <-> NADH + 1,3-Bisphospho-D-glycerate  (cytosol)

9. ATP:3-phospho-D-glycerate 1-phosphotransferase, EC 2.7.2.3
   ADP + 1,3-Bisphospho-D-glycerate -> ATP + H+ + 3-Phosphoglycerate  (cytosol)

10. 2-Phospho-D-glycerate 2,3-phosphomutase, EC 5.4.2.1, 5.4.2.4
   2-Phospho-D-glycerate <-> 3-Phosphoglycerate  (cytosol)

11. alpha-D-Glucose 1-epimerase, EC 5.1.3.3
   D-Glucose <-> beta-D-Glucose  (cytosol)

12. ATP:D-glucose 6-phosphotransferase, EC 2.7.1.1, 2.7.1.2
   ATP + beta-D-Glucose -> ADP + beta-D-Glucose 6-phosphate  (cytosol)

13. Arbutin 6-phosphate glucohydrolase, EC 3.2.1.86
   H2O + Arbutin-6P -> Quinol + beta-D-Glucose 6-phosphate  (cytosol)

14. Salicin 6-phosphate glucohydrolase, EC 3.2.1.86
   H2O + Salicin-6P -> beta-D-Glucose 6-phosphate + Saligenin  (cytosol)

Subsystem: Glycolysis / Gluconeogenesis